beta-Alanine metabolism - Gleimia europaea
KEGG pathway geu00410
Organism: Gleimia europaea (Prokaryotes > Bacteria > Actinomycetota > Gleimia)
Genes are placed on KEGG's reference pathway by orthology. The organism may not use every step.
Class: Metabolism > Metabolism of other amino acids

## Reactions
3-Oxopropanoate => Acetyl-CoA. 3-Oxopropanoate + CoA + NAD+ <=> Acetyl-CoA + CO2 + NADH + H+ (R00705, EC 1.2.1.18, 1.2.1.27). Catalysed by malonate-semialdehyde dehydrogenase (acetylating) / methylmalonate-semialdehyde dehydrogenase: CJ185_001430.
3-Oxopropanoate => Acetyl-CoA. 3-Oxopropanoate + CoA + NADP+ <=> Acetyl-CoA + CO2 + NADPH + H+ (R00706, EC 1.2.1.18). Catalysed by malonate-semialdehyde dehydrogenase (acetylating) / methylmalonate-semialdehyde dehydrogenase: CJ185_001430.
beta-Alanine => Pantothenate. ATP + (R)-Pantoate + beta-Alanine <=> AMP + Diphosphate + Pantothenate (R02473, EC 6.3.2.1). Catalysed by pantoate--beta-alanine ligase: panC (CJ185_001575).
L-Aspartate => beta-Alanine. L-Aspartate <=> beta-Alanine + CO2 (R00489, EC 4.1.1.11). Catalysed by aspartate 1-decarboxylase: CJ185_001580.
